L-threonine degradation via oxydo-reductase pathway in Sulfitobacter sabulilitoris

Class: Amino-acid degradation. Proteins placed by automatic annotation (unreviewed entries).

Sub-pathway: glycine from L-threonine
Step 2 of 2: glycine C-acetyltransferase (EC 2.3.1.29). Genes: kbl (FDT80_09750, A0A5S3PET1)
  glycine + acetyl-CoA = (2S)-2-amino-3-oxobutanoate + CoA [RHEA:20736]
